# Cobalamin transport and metabolism - Polynucleobacter corsicus
KEGG pathway pcos04980
Organism: Polynucleobacter corsicus (Prokaryotes > Bacteria > Betaproteobacteria > Polynucleobacter)
Projected from a reference pathway through KEGG orthologs, so not all of it need apply to this organism.
Class: Organismal Systems > Digestive system

## Interactions and regulation (reference wiring, genes placed by orthology)
Key: -> activation, -| inhibition, => induced expression, =| repressed expression, --- binding, -+- dissociation, ..> indirect effect, -/- lost interaction, ... state change.
C2747_08975 [MMAB] -> Cob(II)alamin (binding/association)
Cobamide coenzyme -> scpA
Cobamide coenzyme --- meaB
meaB --- scpA

## Genes
C2747_08975: cob(I)yrinic acid a,c-diamide adenosyltransferase [K00798; EC 2.5.1.17]
meaB (C2747_05220): methylmalonyl Co-A mutase-associated GTPase MeaB [K07588; EC 3.6.5.-]
scpA (C2747_05215): methylmalonyl-CoA mutase [K01847; EC 5.4.99.2]
metH (C2747_09905): methionine synthase [K00548; EC 2.1.1.13]
C2747_09910: homocysteine S-methyltransferase family protein [K00548; EC 2.1.1.13]
